Organism: Rattus norvegicus (translated from human by orthology)

Regulation collected from pathway and interaction resources:
Map2k4 activates [this gene product] [ACSN, Cui2007, ELM, HINT, HPRD, HPRD-phos, InnateDB, IntAct, KEGG-MEDICUS, Lit-BM-17, NCI-PID, PhosphoNetworks, PhosphoPoint, PhosphoSite, REACH, Reactome, SIGNOR, SignaLink3, Sparser, Wang, dbPTM, iPTMnet, phosphoELM; PMID 11274345, 12624093, 12738796, 18855897, 21614932, 12788955, 23047924, 26370088, 14699111, 35271311, 9841871, 11062067, 21900206, 15755722, 16153436, 17192257, 10385525, 10499589, 10748139, 10791986, 11099046, 11389443, 11489946, 11847100, 12133933, 12354380, 14523011, 15911620, 15998799, 16076903, 17143273, 17761173, 22730327, 7600581, 7600582, 7992057, 9305638, 9448004, 9733714, 9860979, 11242034, 18988627, 23331499, 18083107, 19369195, 19534553]
Map2k7 (Dual specificity mitogen-activated protein kinase kinase 7) activates [this gene product] [ACSN, BEL-Large-Corpus, Cui2007, HPRD, HPRD-phos, KEGG-MEDICUS, Kinexus, NCI-PID, PhosphoNetworks, PhosphoPoint, PhosphoSite, REACH, Reactome, SIGNOR, SignaLink3, Wang, dbPTM, iPTMnet, phosphoELM; PMID 11274345, 12624093, 12738796, 18855897, 21614932, 11062067, 15755722, 16153436, 17192257, 11389443, 11489946, 11847100, 14523011, 16076903, 19822663, 9362518, 9890973, 11242024, 23331499, 19369195]
A6IMD6 inhibits [this gene product] [DEPOD, HINT, HPRD, HuRI, InnateDB, IntAct, Wang; PMID 11564882, 11359773, 14699111, 27880917, 32707033, 33961781, 32296183]
A6JGP0 inhibits [this gene product] [Cui2007, DEPOD, HINT, HuRI, InnateDB, IntAct, Wang; PMID 10597297, 11359773, 16288922, 27880917, 32296183]
Mapk8 activates [this gene product] [Cui2007, HINT, IntAct, SIGNOR, Wang; PMID 25284480, 33961781, 35271311, 17525747]
A6IVN4 inhibits [this gene product] [Cui2007, DEPOD, HPRD, HuRI, IntAct, SIGNOR, Wang; PMID 8626452, 25241761, 32296183]
Mapk8ip1 inhibits [this gene product] [HINT, HPRD, InnateDB, SIGNOR, Wang; PMID 10490659, 15998799, 33961781]
Mapk8ip2 (C-Jun-amino-terminal kinase-interacting protein 2) activates [this gene product] [HPRD, SIGNOR, SignaLink3, Wang; PMID 10490659, 15767678, 23331499]
Mapkapk5 acts on [this gene product] [ACSN, HPRD, PhosphoPoint; PMID 10978313, 11274345, 9628874]
Ret (Proto-oncogene tyrosine-protein kinase receptor Ret) acts on [this gene product] [HPRD, PhosphoPoint, PhosphoSite, iPTMnet, phosphoELM; PMID 11062067, 15755722, 16153436]
A0A8I5Y5L2 activates [this gene product] [KEGG-MEDICUS, NCI-PID, SIGNOR, Wang; PMID 18423204, 18426980]
A6HY37 inhibits [this gene product] [HINT, Wang; PMID 27880917, 32707033]
Mapkapk2 acts on [this gene product] [ACSN; PMID 10978313, 11274345]
Prkcz (Protein kinase C zeta type) activates [this gene product] [NCI-PID, Wang; PMID 17646398, 18667433]
Traf2 activates [this gene product] [HPRD, SPIKE, Wang; PMID 10490605, 16713569]
Cdc42 activates [this gene product] [NCI-PID, Wang; PMID 18426980]
Csnk2a1 (Casein kinase II subunit alpha) activates (majority of sources) or inhibits [this gene product] [Cui2007, HPRD, Kinexus, PhosphoSite, SIGNOR, Wang, iPTMnet, phosphoELM; PMID 11062067]
D4A8F3 acts on [this gene product] [DEPOD, HPRD; PMID 11959861]
Dusp14 inhibits [this gene product] [DEPOD, Wang; PMID 11123293]
Dusp3 inhibits [this gene product] [Cui2007, DEPOD, Wang; PMID 11971192]
Dusp9 inhibits [this gene product] [DEPOD, Wang; PMID 18296638]
Eef2k (Eukaryotic elongation factor 2 kinase) acts on [this gene product] [HPRD, PhosphoPoint; PMID 12171600]
F7EK55 activates [this gene product] [KEGG-MEDICUS, SIGNOR; PMID 8974401]
Il1r1 activates [this gene product] [SIGNOR; PMID 9625767]
M0R3K8 inhibits [this gene product] [DEPOD, Wang; PMID 11123293]
Map3k4 acts on [this gene product] [Kinexus; PMID 11062067]
Map3k5 activates [this gene product] [ACSN, KEGG-MEDICUS; PMID 16648474]
Prkcb (Protein kinase C beta type) acts on [this gene product] [Kinexus, phosphoELM; PMID 16061178]
Prkd1 (Serine/threonine-protein kinase D1) acts on [this gene product] [HPRD, PhosphoPoint; PMID 11948398]
Rala (Ras-related protein Ral-A) activates [this gene product] [NCI-PID, Wang; PMID 15538382]
Ralb (Ras-related protein Ral-B) activates [this gene product] [NCI-PID, Wang; PMID 15538382]
Signalling regulators without a cited paper, each activates [this gene product]: A0A8I5ZPN3, Map2k3 [KEGG-MEDICUS]; A0A8I6AM23, A6HIA5, A6J6G1, A6J6R2, A6J6U1, App, Bdnf, Cd40, Cd40lg, Gpc3, Il18, Il18r1, Il18rap, Il2, Il2ra, Il2rb, Il2rg, Jak3, Lck, Maged1, Ngf, Nrif1, Pgr, Prkcq, Rac2, Rac3, Rap1a, Rap1b, Rhoa, Shc2, Sort1, Traf6 [Wang]; A6JJR8, Ppara [Cui2007, Wang]; Map2k1 [Cui2007, KEGG-MEDICUS, Wang]
Signalling regulators without a cited paper, each inhibits [this gene product]: A6IGM0, Dusp5, Dusp6, Dusp7, Hspa1a, Hspa1l, Hspa2, Hspa8, Mecom, Ptpn5, Ptpn7, Traf3 [Wang]
Binding partners, no direction known: A0A8I5ZNS6 [HINT, HuRI, IntAct; PMID 33961781, 32296183]; A6HJF3 [HuRI, IntAct; PMID 25416956, 31515488, 32296183]; A6JZW6 [HuRI, IntAct; PMID 25416956, 31515488, 32296183]; Arrb1 [HuRI, InnateDB, IntAct; PMID 25416956, 21988832, 31515488, 32296183]; Arrb2 [HuRI, InnateDB, IntAct, SPIKE; PMID 25416956, 19060904, 31515488, 32296183]; Egfr [HINT, Lit-BM-17; PMID 24658140, 25402006]; Grb2 [BioGRID, HINT; PMID 7642542, 9019171]; Lnx1 [HuRI, IntAct; PMID 25416956, 29892012, 32296183]; Map3k1 [HINT, Lit-BM-17; PMID 12228228, 14581471]; Rasl10b [HINT, HuRI, IntAct; PMID 33961781, 32296183]; Shmt1 [HuRI, IntAct; PMID 25416956, 31515488, 32296183]; Smco3 [HuRI, IntAct; PMID 25416956, 32296183]; Smco3 [HuRI, IntAct; PMID 25416956, 32296183]

Target: D4A5V8
Identifier: D4A5V8